Myo-inositol biosynthesis

Organism: Citrus clementina
Source: Plant Reactome R-CCL-1119378; GO: inositol biosynthetic process (GO:0006021)

Inferred computationally, by protein orthology, from the curated rice pathway; names of forms and residue numbers follow that pathway's proteins.

Part of: Secondary metabolism

Steps:

1. Conversion of Glu-6P into Inositol-3P
Glc6P -> I3P
Takes place in: cytosol
Catalysed by: LOC18035848, inositol-3-phosphate synthase activity (EC 5.5.1.4)
Where:
  Glc6P = D-glucopyranose 6-phosphate
  I3P = 1D-myo-inositol 3-phosphate

Members (1): LOC18035848